Riboflavin/FAD biosynthesis in Planktothrix agardhii No.976

Genome GCF_904830935.1 (Cyanobacteriota); 8 of 12 orthologous groups present.

- ribA, GTP cyclohydrolase II (COG0807; EC 3.5.4.25): NMG88_RS07335 (WP_254035267.1, 575 aa), NMG88_RS11635 (WP_042155161.1, 419 aa)
- ArfB, 2-amino-5-formylamino-6-ribosylaminopyrimidin-4-one 5'-monophosphate deformylase (COG1402; EC 3.5.1.102): NMG88_RS01615 (WP_042151209.1, 248 aa), NMG88_RS12860 (WP_227365352.1, 270 aa)
- RibD1, Diaminohydroxyphosphoribosylaminopyrimidine deaminase (COG0117; EC 3.5.4.26): NMG88_RS19725 (WP_081846487.1, 362 aa)
- RibD2, 5-amino-6-(5-phosphoribosylamino)uracil reductase (COG1985; EC 1.1.1.193): NMG88_RS09410 (WP_042155679.1, 233 aa), NMG88_RS19725 (WP_081846487.1, 362 aa)
- RibB, 3,4-dihydroxy-2-butanone 4-phosphate synthase (COG0108; EC 4.1.99.12): NMG88_RS07335 (WP_254035267.1, 575 aa)
- RibE, 6,7-dimethyl-8-ribityllumazine synthase (COG0054; EC 2.5.1.78): NMG88_RS10870 (WP_081693730.1, 191 aa)
- RibC, Riboflavin synthase (COG0307; EC 2.5.1.9): NMG88_RS20040 (WP_026788670.1, 240 aa)
- RibF1, FAD synthase (COG0196; EC 2.7.7.2): NMG88_RS04195 (WP_254035135.1, 353 aa)
Not found in this genome: gch3 (COG2429), RibCA (COG1731), RifK (COG1339), RibL (COG0615)
